# Protein biosynthesis > ribosome biogenesis > small ribosomal subunit (SSU) > SSU proteome > component RPS28

Organism: Helianthus annuus
Source: MapMan bin assignment (PLAZA 5.0)

Genes assigned to this bin (9):
HanXRQChr07g0198151, HanXRQChr09g0237981, HanXRQChr09g0256421, HanXRQChr12g0363771, HanXRQChr12g0363781, HanXRQChr15g0474831, HanXRQChr15g0474841, HanXRQChr17g0555921, HanXRQChr17g0562581

Identifier: 17.1.3.1.30
Parent bin: Protein biosynthesis > ribosome biogenesis > small ribosomal subunit (SSU) > SSU proteome
